EMBL GEMs Dokdonella immobilis CGMCC 1 7659: Lysine metabolism
Organism: Dokdonella immobilis CGMCC 1 7659
16 reactions and 9 genes.
The model file names no subsystems; reactions are grouped by the subsystem or pathway that their identifiers have in BiGG, VMH, KEGG or MetaCyc, so a group may be only a fragment of its pathway.

- L-Lysine + O2 -> CO2 + H+ + H2O + 5-Aminopentanamide in the cytosol. Lysine oxygenase (EC 1.13.12.2), encoded by WP_092405548.1.
- H2O + 5-Aminopentanamide -> 5-Aminopentanoate + Ammonia in the cytosol. APENTAMAH (EC 3.5.1.30), encoded by WP_092409187.1.
- 2-Oxoglutarate + 5-Aminopentanoate <-> L-Glutamate + 5-Oxopentanoate in the cytosol. 5-aminopentanoate:2-oxoglutarate aminotransferase (EC 2.6.1.48), no gene assigned.
- L-Glutamate + 2 Oxoadipate <-> 2-Oxoglutarate + L 2 Aminoadipate in the cytosol. 2 aminoadipate transaminase (EC 2.6.1.39), no gene assigned.
- 2-Oxoglutarate + D-Lysine <-> D-Glutamate + 6-Amino-2-oxohexanoate in the cytosol. D Lysine2 oxoglutarate aminotransferase, no gene assigned.
- 6-Amino-2-oxohexanoate <-> H2O + Delta1-Piperideine-2-carboxylate in the cytosol. PPD2CSPp spontaneous cyclization reaction, no gene assigned.
- H+ + NADPH + Delta1-Piperideine-2-carboxylate -> NADP+ + L-Pipecolate in the cytosol. L PipecolateNADP 2 oxidoreductase (EC 1.5.1.21), no gene assigned.
- O2 + L-Pipecolate -> H+ + Hydrogen peroxide + 2,3,4,5-Tetrahydropyridine-2-carboxylate in the cytosol. L Pipecolateoxygen 1 6 oxidoreductase (EC 1.5.3.7), no gene assigned.
- H+ + H2O + 2,3,4,5-Tetrahydropyridine-2-carboxylate <-> L 2 Aminoadipate 6 semialdehyde in the cytosol. AAPSAS (EC 1.2.1.31, 1.4.1.18), no gene assigned.
- H2O + NAD+ + L 2 Aminoadipate 6 semialdehyde -> 2 H+ + NADH + L 2 Aminoadipate in the cytosol. L-aminoadipate-semialdehyde dehydrogenase (NADH) (EC 1.2.1.31), encoded by WP_092407716.1.
- H2O + NAD+ + 5-Oxopentanoate -> 2 H+ + NADH + Glutarate in the cytosol. Glutarate-semialdehyde:NAD+ oxidoreductase (EC 1.2.1.20), encoded by WP_092403875.1 or WP_092407113.1.
- ATP + CoA + Glutarate -> ADP + Phosphate + Glutaryl-CoA in the cytosol. Glutaryl-CoA synthetase (EC 6.2.1.6), encoded by WP_092407084.1.
- FAD + H+ + Glutaryl-CoA -> Crotonoyl-CoA + CO2 + FADH2 in the cytosol. Glutaryl-CoA dehydrogenase (citosol) (EC 1.3.99.7), encoded by WP_092407695.1.
- L-Lysine <-> D-Lysine in the cytosol. Lysine racemase (EC 5.1.1.9), no gene assigned.
- H+ + 2 Oxoadipate + Lipoamide -> CO2 + S-Glutaryldihydrolipoamide in the cytosol. 2 Oxoadipatelipoamde 2 oxidoreductase decarboxylating and acceptor succinylating (EC 1.2.4.2), encoded by WP_092405855.1.
- CoA + S-Glutaryldihydrolipoamide -> Dihydrolipoamide + Glutaryl-CoA in the cytosol. Glutaryl CoAdihydrolipoamide S succinyltransferase (EC 2.3.1.61), encoded by WP_092405857.1.